Cytoskeleton organisation > plastid movement > WEB1-PMI2 actin filament reorganisation complex
Avicennia marina, MapMan bin assignment (PLAZA 5.0)

Identifier: 20.5.7
Parent bin: Cytoskeleton organisation > plastid movement
Child terms with annotated genes: Cytoskeleton organisation > plastid movement > WEB1-PMI2 actin filament reorganisation complex > component WEB1 (3); Cytoskeleton organisation > plastid movement > WEB1-PMI2 actin filament reorganisation complex > component PMI2 (1)

Cytoskeleton organisation > plastid movement > WEB1-PMI2 actin filament reorganisation complex > component WEB1 (3):
- MSTRG.25094
- MSTRG.1344
- MSTRG.24331

Cytoskeleton organisation > plastid movement > WEB1-PMI2 actin filament reorganisation complex > component PMI2 (1):
- MSTRG.23594
